MOB1B: predicted functional interactions
Reactome functional interaction network. Organism: Homo sapiens.

MOB1B has a predicted functional interaction (classifier score) with MOB1A (0.94), STK38L (0.92).